A KEGG organism pathway
Organism: Alligator mississippiensis (American alligator) (Eukaryotes > Animals > Reptiles > Crocodylia)
Derived from the reference map by orthology, which does not show that the pathway is active here.

[Reaction sequence 1]
Step 1: 3-Phospho-D-glycerate <=> 3-Phosphonooxypyruvate. 3-Phospho-D-glycerate + NAD+ <=> 3-Phosphonooxypyruvate + NADH + H+ (R01513, EC 1.1.1.95). Catalysed by D-3-phosphoglycerate dehydrogenase / 2-oxoglutarate reductase: PHGDH (102561669).
Step 2: 3-Phosphonooxypyruvate <=> O-Phospho-L-serine. O-Phospho-L-serine + 2-Oxoglutarate <=> 3-Phosphonooxypyruvate + L-Glutamate (R04173, EC 2.6.1.52). Catalysed by phosphoserine aminotransferase: PSAT1 (102565771).
Step 3: O-Phospho-L-serine => L-Serine. O-Phospho-L-serine + H2O <=> L-Serine + Orthophosphate (R00582, EC 3.1.3.3). Catalysed by phosphoserine phosphatase: PSPH (102573858).

[Reaction sequence 2]
Step 1: Choline => Betaine aldehyde. Choline + Acceptor <=> Betaine aldehyde + Reduced acceptor (R01025, EC 1.1.99.1). Catalysed by choline dehydrogenase: CHDH (102576586).
Step 2: Betaine aldehyde => Betaine. Betaine aldehyde + NAD+ + H2O <=> Betaine + NADH + 2 H+ (R02565, EC 1.2.1.8). Catalysed by aldehyde dehydrogenase family 7 member A1: ALDH7A1 (102563610). Alternatively: Betaine aldehyde + NADP+ + H2O <=> Betaine + NADPH + 2 H+ (R02566, EC 1.2.1.8). Catalysed by aldehyde dehydrogenase family 7 member A1: ALDH7A1.

[Reaction sequence 3]
Step 1: Glycine + Lipoylprotein <=> [Protein]-S8-aminomethyldihydrolipoyllysine + CO2 (R03425, EC 1.4.4.2). Catalysed by glycine cleavage system P protein (glycine dehydrogenase): GLDC (102559563).
Step 2: [Protein]-S8-aminomethyldihydrolipoyllysine + Tetrahydrofolate <=> Dihydrolipoylprotein + 5,10-Methylenetetrahydrofolate + Ammonia (R04125, EC 2.1.2.10). Catalysed by glycine cleavage system T protein (aminomethyltransferase): AMT (102575175).
Step 3: Dihydrolipoylprotein => Lipoylprotein. Dihydrolipoylprotein + NAD+ <=> Lipoylprotein + NADH + H+ (R03815, EC 1.8.1.4). Catalysed by dihydrolipoyl dehydrogenase: DLD (102568552).
Step 4: From the substrate of step 2: Glycine + Tetrahydrofolate => Ammonia + 5,10-Methylenetetrahydrofolate. Glycine + Tetrahydrofolate + NAD+ <=> 5,10-Methylenetetrahydrofolate + Ammonia + CO2 + NADH + H+ (R01221, EC 1.4.1.27). Catalysed by glycine cleavage system P protein (glycine dehydrogenase): GLDC; dihydrolipoyl dehydrogenase: DLD; glycine cleavage system T protein (aminomethyltransferase): AMT; glycine cleavage system H protein: GCSH (102568593).

[Reaction sequence 4]
Step 1: Betaine => N,N-Dimethylglycine. Betaine + L-Homocysteine <=> N,N-Dimethylglycine + L-Methionine (R02821, EC 2.1.1.5). Catalysed by betaine-homocysteine S-methyltransferase: BHMT (102561209).
Step 2: N,N-Dimethylglycine => Sarcosine. N,N-Dimethylglycine + Tetrahydrofolate + Electron-transferring flavoprotein <=> Sarcosine + 5,10-Methylenetetrahydrofolate + Reduced electron-transferring flavoprotein (R01565, EC 1.5.8.4). Catalysed by dimethylglycine dehydrogenase: DMGDH (102561678).
Step 3: Sarcosine => Glycine. Sarcosine + Tetrahydrofolate + Electron-transferring flavoprotein <=> Glycine + 5,10-Methylenetetrahydrofolate + Reduced electron-transferring flavoprotein (R00611, EC 1.5.8.3). Catalysed by sarcosine dehydrogenase: SARDH (102565496).

[Reaction sequence 5]
Step 1: L-Serine + L-Homocysteine => L-Cystathionine. L-Serine + L-Homocysteine <=> L-Cystathionine + H2O (R01290, EC 4.2.1.22). Catalysed by cystathionine beta-synthase: CBS (102560906), 102563571.
Step 2: L-Cystathionine <=> L-Cysteine. L-Cystathionine + H2O <=> L-Cysteine + Ammonia + 2-Oxobutanoate (R01001, EC 4.4.1.1). Catalysed by cystathionine gamma-lyase: CTH (102570419).

[Reaction sequence 6]
Step 1: L-Arginine => Guanidinoacetate. L-Arginine + Glycine <=> L-Ornithine + Guanidinoacetate (R00565, EC 2.1.4.1). Catalysed by glycine amidinotransferase: GATM (102568516).
Step 2: Guanidinoacetate => Creatine. S-Adenosyl-L-methionine + Guanidinoacetate <=> S-Adenosyl-L-homocysteine + Creatine (R01883, EC 2.1.1.2). Catalysed by guanidinoacetate N-methyltransferase: GAMT (102571343).
Step 3: Creatine => Phosphocreatine. ATP + Creatine <=> ADP + Phosphocreatine (R01881, EC 2.7.3.2). Catalysed by creatine kinase: CKB (102561514), CKMT1B (102570575), CKMT2 (102571608); creatine kinase M-type: CKM (102567141).
Step 4: Phosphocreatine => Creatinine. Phosphocreatine <=> Creatinine + Orthophosphate (R07420). Non-enzymatic.

[Reaction sequence 7 (genes listed for only part of it)]
Step 1: Betaine => N,N-Dimethylglycine. Reaction R13016. No gene is listed for this step.
Step 2: N,N-Dimethylglycine => Sarcosine. Reaction R01565 (DMGDH), as in step 2 of reaction sequence 4.
Step 3: Sarcosine => Glycine. Sarcosine + H2O + Oxygen <=> Glycine + Formaldehyde + Hydrogen peroxide (R00610, EC 1.5.3.1). Catalysed by sarcosine oxidase / L-pipecolate oxidase: PIPOX (102564151).
Step 4: Glycine <=> L-Serine. 5,10-Methylenetetrahydrofolate + Glycine + H2O <=> Tetrahydrofolate + L-Serine (R00945, EC 2.1.2.1). Catalysed by glycine hydroxymethyltransferase: SHMT2 (102559094), SHMT1 (102575633).
Step 5: L-Serine => Pyruvate. L-Serine <=> Pyruvate + Ammonia (R00220, EC 4.3.1.17, 4.3.1.19). Catalysed by threonine dehydratase: 102560077; L-serine/L-threonine ammonia-lyase: SDSL (102576458), SDS (102576694).

[Further reactions]
- L-Threonine <=> Glycine. L-Threonine <=> Glycine + Acetaldehyde (R00751, EC 4.1.2.48). Catalysed by threonine aldolase: 102560028.
- Glycine => Glyoxylate. Glycine + H2O + Oxygen <=> Glyoxylate + Ammonia + Hydrogen peroxide (R00366, EC 1.4.3.3). Catalysed by D-amino-acid oxidase: DAO (102564813).
- Glycine <=> Sarcosine. S-Adenosyl-L-methionine + Glycine <=> S-Adenosyl-L-homocysteine + Sarcosine (R00367, EC 2.1.1.20). Catalysed by glycine N-methyltransferase: GNMT (102566047).
- Glycine <=> L-2-Amino-3-oxobutanoic acid. Acetyl-CoA + Glycine <=> CoA + L-2-Amino-3-oxobutanoic acid (R00371, EC 2.3.1.29). Catalysed by glycine C-acetyltransferase: GCAT (102573309).
- Aminoacetone => Methylglyoxal. Aminoacetone + H2O + Oxygen <=> Methylglyoxal + Ammonia + Hydrogen peroxide (R02529, EC 1.4.3.21, 1.4.3.4). Catalysed by monoamine oxidase: MAOA (102561407), MAOB (102561639); primary-amine oxidase: AOC3 (102568108), 102576651, 106737122.
- Glycine <=> Glyoxylate. Glycine + 2-Oxoglutarate <=> Glyoxylate + L-Glutamate (R00372, EC 2.6.1.44). Catalysed by alanine-glyoxylate transaminase / (R)-3-amino-2-methylpropionate-pyruvate transaminase: AGXT2 (102559340); alanine-glyoxylate transaminase / serine-glyoxylate transaminase / serine-pyruvate transaminase: AGXT (102572593).
- Glycine => 5-Aminolevulinate. Succinyl-CoA + Glycine <=> 5-Aminolevulinate + CoA + CO2 (R00830, EC 2.3.1.37). Catalysed by 5-aminolevulinate synthase: ALAS2 (102563405), ALAS1 (102576756).
- Glycine <=> L-Allothreonine. L-Allothreonine <=> Glycine + Acetaldehyde (R06171, EC 4.1.2.48). Catalysed by threonine aldolase: 102560028.
- L-Threonine => 2-Oxobutanoate. L-Threonine <=> 2-Oxobutanoate + Ammonia (R00996, EC 4.3.1.19). Catalysed by threonine dehydratase: 102560077; L-serine/L-threonine ammonia-lyase: SDSL, SDS.
- L-Threonine => L-2-Amino-3-oxobutanoic acid. L-Threonine + NAD+ <=> L-2-Amino-3-oxobutanoic acid + NADH + H+ (R01465, EC 1.1.1.103). Catalysed by threonine 3-dehydrogenase: 102564662.
- L-Serine <=> Hydroxypyruvate. L-Serine + Pyruvate <=> Hydroxypyruvate + L-Alanine (R00585, EC 2.6.1.51). Catalysed by alanine-glyoxylate transaminase / serine-glyoxylate transaminase / serine-pyruvate transaminase: AGXT.
- L-Serine <=> Glycine. L-Serine + Glyoxylate <=> Hydroxypyruvate + Glycine (R00588, EC 2.6.1.45). Catalysed by alanine-glyoxylate transaminase / serine-glyoxylate transaminase / serine-pyruvate transaminase: AGXT.
- D-Serine <=> Pyruvate. D-Serine <=> Pyruvate + Ammonia (R00221, EC 4.3.1.18). Catalysed by D-serine ammonia-lyase: CHDSD (102568430).
- L-Serine => L-Cysteine. L-Serine + Hydrogen sulfide <=> L-Cysteine + H2O (R00891, EC 4.2.1.22). Catalysed by cystathionine beta-synthase: CBS, 102563571.
- D-Glycerate <=> Hydroxypyruvate. D-Glycerate + NAD+ <=> Hydroxypyruvate + NADH + H+ (R01388, EC 1.1.1.81). Catalysed by glyoxylate/hydroxypyruvate reductase: 102561417, GRHPR (102562816).
- D-Glycerate <=> Hydroxypyruvate. D-Glycerate + NADP+ <=> Hydroxypyruvate + NADPH + H+ (R01392, EC 1.1.1.79, 1.1.1.81). Catalysed by glyoxylate/hydroxypyruvate reductase: 102561417, GRHPR.
- D-Glycerate => 2-Phospho-D-glycerate. D-Glycerate + ATP <=> 2-Phospho-D-glycerate + ADP (R08572, EC 2.7.1.165). Catalysed by glycerate 2-kinase: GLYCTK (102566009).
- 2-Phospho-D-glycerate <=> 3-Phospho-D-glycerate (R01518, EC 5.4.2.11). Catalysed by 2,3-bisphosphoglycerate-dependent phosphoglycerate mutase: PGAM2 (102572264), PGAM1 (106737416); bisphosphoglycerate/phosphoglycerate mutase: BPGM (102568684).

The pathway described above: Glycine, serine and threonine metabolism - Alligator mississippiensis (American alligator)
KEGG pathway amj00260
Class: Metabolism > Amino acid metabolism

[Modules complete in this genome]
- Serine biosynthesis, glycerate-3P => serine (M00020)
- Cysteine biosynthesis, homocysteine + serine => cysteine (M00338)
- Creatine pathway (M00047)
- Betaine biosynthesis, choline => betaine (M00555)
- Glycine cleavage system (M00621)
- Betaine metabolism, animals, betaine => glycine (M00974)
